CTAG1A: predicted functional interactions
Reactome functional interaction network. Organism: Homo sapiens.

CTAG1A has a predicted functional interaction (classifier score) with OSGEP (0.92).